5-aminoimidazole ribonucleotide biosynthesis II in Scytosiphon promiscuus
Subsystem of fwgem Scytosiphon promiscuus MALE, a genome-scale metabolic model of Scytosiphon promiscuus. It holds 4 reactions and 20 genes.

1. 5-Phospho-D-ribosylamine:glycine ligase (ADP-forming) (GLYRIBONUCSYN-RXN)
   5-phospho-β-D-ribosylamine + ATP + glycine -> H+ + ADP + phosphate + N1-(5-phospho-β-D-ribosyl)glycinamide  (cytosol)
   Genes: (S_promiscuus_M_contig5_14452_1) or (S_promiscuus_M_contig21_5994_1) or (S_promiscuus_M_contig4_12005_1)

2. 2-(Formamido)-N1-(5-phosphoribosyl)acetamidine cyclo-ligase (AIRS-RXN)
   ATP + 2-(formamido)-N1-(5-phospho-β-D-ribosyl)acetamidine -> H+ + ADP + phosphate + 5-amino-1-(5-phospho-β-D-ribosyl)imidazole  (cytosol)
   Genes: (S_promiscuus_M_contig5_14452_1) or (S_promiscuus_M_contig21_5994_1) or (S_promiscuus_M_contig4_12005_1)

3. 5'-Phosphoribosylformylglycinamide:L-glutamine amido-ligase (FGAMSYN-RXN)
   N2-formyl-N1-(5-phospho-β-D-ribosyl)glycinamide + ATP + L-glutamine + H2O -> H+ + L-glutamate + ADP + phosphate + 2-(formamido)-N1-(5-phospho-β-D-ribosyl)acetamidine  (cytosol)
   Genes: (S_promiscuus_M_contig10_1049_1) or (S_promiscuus_M_contig26_7809_1)

4. amidophosphoribosyltransferase (PRPPAMIDOTRANS-RXN)
   5-phospho-β-D-ribosylamine + diphosphate + L-glutamate <-> 5-phospho-α-D-ribose 1-diphosphate + L-glutamine + H2O  (cytosol)
   Genes: (S_promiscuus_M_contig8_17947_1) or (S_promiscuus_M_contig23_6640_1) or (S_promiscuus_M_contig26_7791_1) or (S_promiscuus_M_contig57_15764_1) or (S_promiscuus_M_contig93_19165_1) or (S_promiscuus_M_contig77_17803_1) or (S_promiscuus_M_contig23_6612_1) or (S_promiscuus_M_contig23_6611_1) or (S_promiscuus_M_contig23_6616_1) or (S_promiscuus_M_contig33_10571_1) or (S_promiscuus_M_contig93_19161_1) or (S_promiscuus_M_contig23_6610_1) or (S_promiscuus_M_contig33_10569_1) or (S_promiscuus_M_contig77_17775_1) or (S_promiscuus_M_contig13_2584_1)